EMBL GEMs Flavobacterium noncentrifugens CGMCC 1 10076: Transport, Outer Membrane
Organism: Flavobacterium noncentrifugens CGMCC 1 10076
21 reactions and 7 genes.
The model file names no subsystems; reactions are grouped by the subsystem or pathway that their identifiers have in BiGG, VMH, KEGG or MetaCyc, so a group may be only a fragment of its pathway.

1. 1,4-alpha-D-glucan transport via diffusion (extracellular to periplasm) irreversible (14GLUCANtexi), EC 2.4.1.161
   1,4-alpha-D-glucan [extracellular space] -> 1,4-alpha-D-glucan [periplasm]

2. 2-oxobutanoate transport via diffusion (extracellular to periplasm) (2OBUTtex)
   2-Oxobutanoate [extracellular space] <-> 2-Oxobutanoate [periplasm]
   Genes: WP_091392938.1

3. Adenosine transport via diffusion (extracellular to periplasm) (ADNtex)
   Adenosine [extracellular space] <-> Adenosine [periplasm]

4. Arsenate transporter (extracellular to periplasm) (ASO4tex)
   Arsenate [extracellular space] <-> Arsenate [periplasm]
   Genes: WP_091392938.1

5. Deoxyadenosine transport via diffusion (extracellular to periplasm) (DADNtex)
   Deoxyadenosine [extracellular space] <-> Deoxyadenosine [periplasm]

6. Deoxycytidine transport via diffusion (extracellular to periplasm) (DCYTtex)
   Deoxycytidine [extracellular space] <-> Deoxycytidine [periplasm]

7. Deoxyuridine transport via diffusion (extracellular to periplasm) (DURItex)
   Deoxyuridine [extracellular space] <-> Deoxyuridine [periplasm]

8. Guanine transport via diffusion (extracellular to periplasm) (GUAtex)
   Guanine [extracellular space] <-> Guanine [periplasm]
   Genes: WP_091392938.1

9. 4-hydroxyphenylacetate transport via diffusion (extracellular to periplasm) (HPAtex)
   4-Hydroxyphenylacetate [extracellular space] <-> 4-Hydroxyphenylacetate [periplasm]
   Genes: WP_091392228.1

10. Isobutyrate transport via diffusion (extracellular to periplasm) (IBTtex)
   Isobutyrate [extracellular space] <-> Isobutyrate [periplasm]
   Genes: WP_091392938.1

11. Inosine transport via diffusion (extracellular to periplasm) (INStex)
   Inosine [extracellular space] <-> Inosine [periplasm]

12. KDO(2)-lipid IV A transport via vector (periplasm to extracellular) (K2L4Atex)
   KDO(2)-lipid IV(A) [periplasm] -> KDO(2)-lipid IV(A) [extracellular space]

13. Nitrogen exchange, diffusion (extra-organism to periplasm) (N2tex)
   Nitrogen [extracellular space] <-> Nitrogen [periplasm]
   Genes: WP_091392938.1

14. Oxalate:Formate antiporter (extracellular to periplasm) (OXFOtex)
   Oxalate [extracellular space] <-> Oxalate [periplasm]
   Genes: WP_091392938.1

15. Propanol transport via diffusion (extracellular to periplasm) (PPOHtex)
   1-Propanol [extracellular space] <-> 1-Propanol [periplasm]
   Genes: WP_091392938.1

16. Toluene  outer membrane porin transport (TOLtex)
   Toluene [extracellular space] <-> Toluene [periplasm]
   Genes: WP_091392938.1

17. Uridine transport via diffusion (extracellular to periplasm) (URItex)
   Uridine [extracellular space] <-> Uridine [periplasm]

18. Novobiocin transport via diffusion (extracellular to periplasm) (NOVBCNtex)
   Novobiocin [extracellular space] <-> Novobiocin [periplasm]
   Genes: none (spontaneous)

19. Novobiocin transport via TolC system (NOVBCNtpp)
   H+ [periplasm] + Novobiocin [periplasm] -> H+ [cytosol] + Novobiocin [extracellular space]
   Genes: (WP_091391790.1 and WP_091393364.1 and WP_091397109.1) or (WP_091393364.1 and WP_091393366.1 and WP_091397109.1) or (WP_091393364.1 and WP_091397109.1 and WP_091399090.1)

20. Rifampin transport via diffusion (extracellular to periplasm) (RFAMPtex)
   Rifampin [extracellular space] <-> Rifampin [periplasm]
   Genes: none (spontaneous)

21. Rifampin transport via TolC system (RFAMPtpp)
   H+ [periplasm] + Rifampin [periplasm] -> H+ [cytosol] + Rifampin [extracellular space]
   Genes: (WP_091391790.1 and WP_091393364.1 and WP_091397109.1) or (WP_091393364.1 and WP_091393366.1 and WP_091397109.1) or (WP_091393364.1 and WP_091397109.1 and WP_091399090.1)